MapMan bin: Carbohydrate metabolism > nucleotide sugar biosynthesis > GDP-D-mannose biosynthesis > GDP-D-mannose pyrophosphorylase activator (KONJAC)
Species: Chenopodium quinoa
Database: MapMan bin assignment (MapMan store resource 546)
Identifier: 3.13.1.2
Parent bin: Carbohydrate metabolism > nucleotide sugar biosynthesis > GDP-D-mannose biosynthesis

Genes assigned to this bin (4):
- aur62008286-ra
- aur62014575-ra
- aur62031050-ra
- aur62039386-ra
